# Chromatin organisation > chromatin structure > DNA bending

Organism: Medicago truncatula
Source: MapMan bin assignment (PLAZA 5.0)

Chromatin organisation > chromatin structure > DNA bending > architectural protein (HMG-B) (12):
Medtr1g115220, Medtr1g116180, Medtr3g009890, Medtr3g114920, Medtr3g115580, Medtr4g094622, Medtr5g024180, Medtr7g005970, Medtr7g068280, Medtr7g082820, Medtr8g073345, Medtr8g099305

Identifier: 12.1.3
Parent bin: Chromatin organisation > chromatin structure
Child terms with annotated genes: Chromatin organisation > chromatin structure > DNA bending > architectural protein (HMG-B) (12)
